A KEGG organism pathway
Organism: Serratia nevei (Prokaryotes > Bacteria > Enterobacteria > Serratia)
Projected from a reference pathway through KEGG orthologs, so not all of it need apply to this organism.

## Interactions and regulation (reference wiring, genes placed by orthology)
  Key: -> activation, -| inhibition, => induced expression, =| repressed expression, --- binding, -+- dissociation, ..> indirect effect, -/- lost interaction, ... state change.
  ptsI -> ptsH (phosphorylation)
  ptsH -> the complex of crr + ptsG; nagE; the complex of malX/OI978_25340 [malX] + crr; OI978_10030 [scrA]/OI978_13370 [scrA]; bglF; crr; the complex of treB + crr; the complex of chbC + OI978_02565 [celA] + OI978_08095 [celC]; OI978_06275 [mtlA]; the complex of OI978_18360 [manZ] + OI978_18365 [manY] + manX; the complex of agaV + OI978_12160 [agaE] + agaW + agaF; agaF; the complex of OI978_14045 [srlE] + srlB + OI978_14050 [srlA]; the complex of OI978_15300 [ulaA] + OI978_15290 [ulaC] + OI978_15295 [ulaB] (phosphorylation)
  The complex of crr + ptsG is linked to D-Glucose 6-phosphate (relation type not given)
  The complex of OI978_18360 [manZ] + OI978_18365 [manY] + manX is linked to D-Mannose 6-phosphate (relation type not given)
  nagE is linked to N-Acetyl-D-glucosamine 6-phosphate (relation type not given)
  The complex of malX/OI978_25340 [malX] + crr is linked to Maltose 6'-phosphate/D-Glucose 6-phosphate (relation type not given)
  bglF is linked to Arbutin 6-phosphate/Salicin 6-phosphate (relation type not given)
  OI978_10030 [scrA]/OI978_13370 [scrA] is linked to Sucrose 6-phosphate (relation type not given)
  crr is linked to Arbutin 6-phosphate/Salicin 6-phosphate/6-Phospho-beta-D-glucosyl-(1,4)-D-glucose (relation type not given)
  agaF is linked to D-Galactosamine 6-phosphate (relation type not given)
  The complex of agaV + OI978_12160 [agaE] + agaW + agaF is linked to N-Acetyl-D-galactosamine 6-phosphate (relation type not given)
  crr is linked to N-Acetylmuramic acid 6-phosphate (relation type not given)
  The complex of treB + crr is linked to alpha,alpha'-Trehalose 6-phosphate (relation type not given)
  The complex of OI978_14045 [srlE] + srlB + OI978_14050 [srlA] is linked to Sorbitol 6-phosphate (relation type not given)
  OI978_06275 [mtlA] is linked to D-Mannitol 1-phosphate (relation type not given)
  The complex of OI978_15300 [ulaA] + OI978_15290 [ulaC] + OI978_15295 [ulaB] is linked to L-Ascorbate 6-phosphate (relation type not given)
  The complex of chbC + OI978_02565 [celA] + OI978_08095 [celC] is linked to N,N'-Diacetylchitobiose 6'-phosphate/6-Phospho-beta-D-glucosyl-(1,4)-D-glucose (relation type not given)
  ptsI -> fruB/ptsH (phosphorylation)
  fruB/ptsH -> fruA (phosphorylation)
  D-Glucose is linked to the complex of crr + ptsG (relation type not given)
  D-Mannose is linked to the complex of OI978_18360 [manZ] + OI978_18365 [manY] + manX (relation type not given)
  fruK is linked to beta-D-Fructose 1,6-bisphosphate (relation type not given)
  N-Acetyl-D-glucosamine is linked to nagE (relation type not given)
  Maltose/D-Glucose is linked to the complex of malX/OI978_25340 [malX] + crr (relation type not given)
  ptsP -> npr (phosphorylation)
  npr -> ptsN (phosphorylation)
  Sucrose is linked to OI978_10030 [scrA]/OI978_13370 [scrA] (relation type not given)
  Arbutin/Salicin is linked to bglF (relation type not given)
  Arbutin/Salicin/Cellobiose is linked to crr (relation type not given)
  N-Acetyl-D-galactosamine is linked to the complex of agaV + OI978_12160 [agaE] + agaW + agaF (relation type not given)
  D-Galactosamine is linked to agaF (relation type not given)
  Nitrogen is linked to ptsN (relation type not given)
  alpha,alpha-Trehalose is linked to the complex of treB + crr (relation type not given)
  N-Acetylmuramate is linked to crr (relation type not given)
  D-Sorbitol is linked to the complex of OI978_14045 [srlE] + srlB + OI978_14050 [srlA] (relation type not given)
  Mannitol is linked to OI978_06275 [mtlA] (relation type not given)
  Ascorbate is linked to the complex of OI978_15300 [ulaA] + OI978_15290 [ulaC] + OI978_15295 [ulaB] (relation type not given)
  Cellobiose/Chitobiose is linked to the complex of chbC + OI978_02565 [celA] + OI978_08095 [celC] (relation type not given)

## Genes
  ptsI (OI978_14575): phosphoenolpyruvate-protein phosphotransferase PtsI [K08483; EC 2.7.3.9]
  ptsH (OI978_14580): phosphocarrier protein Hpr [K02784]
  crr (OI978_14570): PTS glucose transporter subunit IIA [K02777; EC 2.7.1.-]
  ptsG (OI978_23660): PTS glucose transporter subunit IIBC [K02779; EC 2.7.1.199]
  nagE (OI978_00510): N-acetylglucosamine-specific PTS transporter subunit IIBC [K02804; EC 2.7.1.193]
  malX (OI978_19395): maltose/glucose-specific PTS transporter subunit IIBC [K02791; EC 2.7.1.199, 2.7.1.208]
  OI978_25340: PTS transporter subunit EIIC [K02791; EC 2.7.1.199, 2.7.1.208]
  OI978_10030: sucrose-specific PTS transporter subunit IIBC [K02810; EC 2.7.1.211]
  OI978_13370: PTS transporter subunit EIIC [K02810; EC 2.7.1.211]
  bglF (OI978_05995): PTS beta-glucoside transporter subunit IIABC [K02757; EC 2.7.1.-]
  treB (OI978_04215): PTS trehalose transporter subunit IIBC [K02819; EC 2.7.1.201]
  OI978_06275: PTS mannitol transporter subunit IICBA [K02800; EC 2.7.1.197]
  OI978_08095: PTS lactose/cellobiose transporter subunit IIA [K02759; EC 2.7.1.196, 2.7.1.205]
  OI978_02565: PTS sugar transporter subunit IIB [K02760; EC 2.7.1.196, 2.7.1.205]
  chbC (OI978_02560): PTS N,N'-diacetylchitobiose transporter subunit IIC [K02761]
  manX (OI978_18370): PTS mannose transporter subunit IIAB [K02794; EC 2.7.1.191]
  OI978_18365: PTS mannose/fructose/sorbose transporter subunit IIC [K02795]
  OI978_18360: PTS mannose transporter subunit IID [K02796]
  agaF (OI978_12165): PTS galactosamine/N-acetylgalactosamine transporter subunit IIA [K02744; EC 2.7.1.-]
  agaV (OI978_12150): PTS N-acetylgalactosamine transporter subunit IIB [K02745; EC 2.7.1.-]
  agaW (OI978_12155): PTS N-acetylgalactosamine transporter subunit IIC [K02746]
  OI978_12160: PTS system mannose/fructose/sorbose family transporter subunit IID [K02747]
  srlB (OI978_14040): PTS glucitol/sorbitol transporter subunit IIA [K02781; EC 2.7.1.198]
  OI978_14045: PTS glucitol/sorbitol transporter subunit IIB [K02782; EC 2.7.1.198]
  OI978_14050: PTS glucitol/sorbitol transporter subunit IIC [K02783]
  OI978_15290: PTS sugar transporter subunit IIA [K02821; EC 2.7.1.194]
  OI978_15295: PTS sugar transporter subunit IIB [K02822; EC 2.7.1.194]
  OI978_15300: PTS ascorbate transporter subunit IIC [K03475]
  fruB (OI978_15900): fused PTS fructose transporter subunit IIA/HPr protein [K11183; EC 2.7.1.202]
  fruA (OI978_15910): PTS fructose transporter subunit IIBC [K02770; EC 2.7.1.202]
  fruK (OI978_15905): 1-phosphofructokinase [K00882; EC 2.7.1.56]
  ptsP (OI978_12260): phosphoenolpyruvate--protein phosphotransferase [K08484; EC 2.7.3.9]
  npr (OI978_09165): PTS phosphocarrier protein NPr [K08485]
  ptsN (OI978_09175): PTS IIA-like nitrogen regulatory protein PtsN [K02806; EC 2.7.1.-]

Name of this pathway: Phosphotransferase system (PTS) - Serratia nevei
KEGG pathway snev02060
Class: Environmental Information Processing > Membrane transport
